Amino acid metabolism > degradation > cysteine > mercaptopyruvate sulfurtransferase
Petunia axillaris, MapMan bin assignment (PLAZA 5.0)

Identifier: 4.2.6.1
Parent bin: Amino acid metabolism > degradation > cysteine

Genes assigned to this bin (2):
- Peaxi162Scf00006g00159
- Peaxi162Scf00452g00333
